Organism: Glaucomycena venus. Proteins placed by automatic annotation (unreviewed entries).

Sub-pathway: N(2)-acetyl-L-ornithine from L-glutamate
Step 1 of 4: amino-acid N-acetyltransferase (EC 2.3.1.1). Genes: MVEN_01893000 (A0A8H6XES8)
  L-glutamate + acetyl-CoA = N-acetyl-L-glutamate + CoA + H(+) [RHEA:24292]
Step 1 of 4: amino-acid N-acetyltransferase (EC 2.3.1.1); glutamate N-acetyltransferase (EC 2.3.1.35). Genes: MVEN_01010200 (A0A8H6YDY6)
  L-glutamate + acetyl-CoA = N-acetyl-L-glutamate + CoA + H(+) [RHEA:24292]
  N(2)-acetyl-L-ornithine + L-glutamate = N-acetyl-L-glutamate + L-ornithine [RHEA:15349]
Step 2 of 4: acetylglutamate kinase (EC 2.7.2.8). Genes: MVEN_00205400 (A0A8H7DE44)
  N-acetyl-L-glutamate + ATP = N-acetyl-L-glutamyl 5-phosphate + ADP [RHEA:14629]

Not placed at a step:
Other members. Genes: MVEN_01559100 (A0A8H6XS34), MVEN_01268300 (A0A8H7CYN9)

Pathway: L-arginine biosynthesis (amino-acid biosynthesis) in Glaucomycena venus.
